One subsystem of EMBL GEMs Serratia symbiotica type strain CWBI 2 3, a genome-scale metabolic model of Serratia symbiotica type strain CWBI 2 3: 4 reactions and 5 genes.
The model file names no subsystems; reactions are grouped by the subsystem or pathway that their identifiers have in BiGG, VMH, KEGG or MetaCyc, so a group may be only a fragment of its pathway.

1. Methylglyoxal synthase, EC 4.2.3.3
   Dihydroxyacetone phosphate → Methylglyoxal + Phosphate  (cytosol)
   Genes: SYMBAF_RS04345 [WP_040265513_1] (can also be spontaneous)

2. Aldose reductase (methylglyoxal), EC 1.1.1.-
   H+ + Methylglyoxal + Nicotinamide adenine dinucleotide phosphate - reduced → Acetol + Nicotinamide adenine dinucleotide phosphate  (cytosol)
   Genes: SYMBAF_RS11910 [WP_040266795_1]

3. Lactoylglutathione lyase, EC 4.4.1.5
   Reduced glutathione + Methylglyoxal → (R)-S-Lactoylglutathione  (cytosol)
   Genes: gloA [WP_040265922_1]

4. Hydroxyacylglutathione hydrolase, EC 3.1.2.6
   H2O + (R)-S-Lactoylglutathione → Reduced glutathione + H+ + D-Lactate  (cytosol)
   Genes: gloB [WP_040263061_1] or SYMBAF_RS08190 [WP_040265069_1]

Subsystem: Methylglyoxal Metabolism